Organism: Vulpes vulpes. Proteins placed by automatic annotation (unreviewed entries).

Sub-pathway: S-adenosyl-L-methionine from L-methionine
Step 1 of 1: methionine adenosyltransferase (EC 2.5.1.6). Genes: MAT2A (A0A3Q7RV51)
  L-methionine + ATP + H2O = S-adenosyl-L-methionine + phosphate + diphosphate [RHEA:21080]

Not placed at a step:
Other members. Genes: MAT2B (A0A3Q7SMJ5)

Pathway: S-adenosyl-L-methionine biosynthesis (amino-acid biosynthesis) in Vulpes vulpes.
